# Tp57577_TGAC_v2_gene11640 targets

Organism: Trifolium pratense
Source: PlantRegMap
Method: promoter motif matches that lie in conserved elements or pass the FunTFBS conservation filter

Targets with a functional binding site (FunTFBS) (38):
Tp57577_TGAC_v2_gene23263, Tp57577_TGAC_v2_gene23748, Tp57577_TGAC_v2_gene38742, Tp57577_TGAC_v2_gene30859, Tp57577_TGAC_v2_gene31904, Tp57577_TGAC_v2_gene10624, Tp57577_TGAC_v2_gene8404, Tp57577_TGAC_v2_gene17779, Tp57577_TGAC_v2_gene23466, Tp57577_TGAC_v2_gene38108, Tp57577_TGAC_v2_gene13876, Tp57577_TGAC_v2_gene11140, Tp57577_TGAC_v2_gene2408, Tp57577_TGAC_v2_gene13694, Tp57577_TGAC_v2_gene1544, Tp57577_TGAC_v2_gene6163, Tp57577_TGAC_v2_gene9422, Tp57577_TGAC_v2_gene33370, Tp57577_TGAC_v2_gene2185, Tp57577_TGAC_v2_gene14111, Tp57577_TGAC_v2_gene8810, Tp57577_TGAC_v2_gene2209, Tp57577_TGAC_v2_gene30144, Tp57577_TGAC_v2_gene10489, Tp57577_TGAC_v2_gene2935,
Tp57577_TGAC_v2_gene14949, Tp57577_TGAC_v2_gene22770, Tp57577_TGAC_v2_gene1418, Tp57577_TGAC_v2_gene25089, Tp57577_TGAC_v2_gene22976, Tp57577_TGAC_v2_gene22866, Tp57577_TGAC_v2_gene2322, Tp57577_TGAC_v2_gene17295, Tp57577_TGAC_v2_gene26304, Tp57577_TGAC_v2_gene29171, Tp57577_TGAC_v2_gene18403, Tp57577_TGAC_v2_gene38398, Tp57577_TGAC_v2_gene1727

Targets with a motif in a conserved element (211):
Tp57577_TGAC_v2_gene10113 Tp57577_TGAC_v2_gene10359 Tp57577_TGAC_v2_gene10446 Tp57577_TGAC_v2_gene10656 Tp57577_TGAC_v2_gene10682 Tp57577_TGAC_v2_gene10708 Tp57577_TGAC_v2_gene11267 Tp57577_TGAC_v2_gene1136 Tp57577_TGAC_v2_gene11536 Tp57577_TGAC_v2_gene11728 Tp57577_TGAC_v2_gene11869 Tp57577_TGAC_v2_gene11942 Tp57577_TGAC_v2_gene1199 Tp57577_TGAC_v2_gene12374 Tp57577_TGAC_v2_gene12563 Tp57577_TGAC_v2_gene12932 Tp57577_TGAC_v2_gene12965 Tp57577_TGAC_v2_gene1298 Tp57577_TGAC_v2_gene13123 Tp57577_TGAC_v2_gene13449 Tp57577_TGAC_v2_gene13576 Tp57577_TGAC_v2_gene13698 Tp57577_TGAC_v2_gene13738 Tp57577_TGAC_v2_gene13862 Tp57577_TGAC_v2_gene13943
Tp57577_TGAC_v2_gene14001 Tp57577_TGAC_v2_gene14026 Tp57577_TGAC_v2_gene14051 Tp57577_TGAC_v2_gene14501 Tp57577_TGAC_v2_gene14814 Tp57577_TGAC_v2_gene15155 Tp57577_TGAC_v2_gene15484 Tp57577_TGAC_v2_gene15529 Tp57577_TGAC_v2_gene15543 Tp57577_TGAC_v2_gene15812 Tp57577_TGAC_v2_gene15959 Tp57577_TGAC_v2_gene16196 Tp57577_TGAC_v2_gene16214 Tp57577_TGAC_v2_gene16502 Tp57577_TGAC_v2_gene16717 Tp57577_TGAC_v2_gene17232 Tp57577_TGAC_v2_gene17258 Tp57577_TGAC_v2_gene17370 Tp57577_TGAC_v2_gene17521 Tp57577_TGAC_v2_gene17572 Tp57577_TGAC_v2_gene1778 Tp57577_TGAC_v2_gene1779 Tp57577_TGAC_v2_gene17870 Tp57577_TGAC_v2_gene18085 Tp57577_TGAC_v2_gene18132
Tp57577_TGAC_v2_gene18141 Tp57577_TGAC_v2_gene18342 Tp57577_TGAC_v2_gene1855 Tp57577_TGAC_v2_gene18550 Tp57577_TGAC_v2_gene1857 Tp57577_TGAC_v2_gene18695 Tp57577_TGAC_v2_gene18719 Tp57577_TGAC_v2_gene18731 Tp57577_TGAC_v2_gene19031 Tp57577_TGAC_v2_gene19169 Tp57577_TGAC_v2_gene19209 Tp57577_TGAC_v2_gene19223 Tp57577_TGAC_v2_gene19589 Tp57577_TGAC_v2_gene19782 Tp57577_TGAC_v2_gene1979 Tp57577_TGAC_v2_gene19999 Tp57577_TGAC_v2_gene20170 Tp57577_TGAC_v2_gene2026 Tp57577_TGAC_v2_gene20669 Tp57577_TGAC_v2_gene2067 Tp57577_TGAC_v2_gene20986 Tp57577_TGAC_v2_gene20987 Tp57577_TGAC_v2_gene21287 Tp57577_TGAC_v2_gene21336 Tp57577_TGAC_v2_gene21357
Tp57577_TGAC_v2_gene21362 Tp57577_TGAC_v2_gene21579 Tp57577_TGAC_v2_gene22093 Tp57577_TGAC_v2_gene22289 Tp57577_TGAC_v2_gene2229 Tp57577_TGAC_v2_gene22576 Tp57577_TGAC_v2_gene2312 Tp57577_TGAC_v2_gene23282 Tp57577_TGAC_v2_gene23320 Tp57577_TGAC_v2_gene23491 Tp57577_TGAC_v2_gene23671 Tp57577_TGAC_v2_gene24003 Tp57577_TGAC_v2_gene24098 Tp57577_TGAC_v2_gene24189 Tp57577_TGAC_v2_gene24247 Tp57577_TGAC_v2_gene25035 Tp57577_TGAC_v2_gene25444 Tp57577_TGAC_v2_gene25473 Tp57577_TGAC_v2_gene2551 Tp57577_TGAC_v2_gene25829 Tp57577_TGAC_v2_gene25869 Tp57577_TGAC_v2_gene25967 Tp57577_TGAC_v2_gene26058 Tp57577_TGAC_v2_gene26231 Tp57577_TGAC_v2_gene26678
Tp57577_TGAC_v2_gene26746 Tp57577_TGAC_v2_gene27105 Tp57577_TGAC_v2_gene27249 Tp57577_TGAC_v2_gene27251 Tp57577_TGAC_v2_gene2746 Tp57577_TGAC_v2_gene27732 Tp57577_TGAC_v2_gene27754 Tp57577_TGAC_v2_gene2812 Tp57577_TGAC_v2_gene28396 Tp57577_TGAC_v2_gene28421 Tp57577_TGAC_v2_gene28435 Tp57577_TGAC_v2_gene28535 Tp57577_TGAC_v2_gene28536 Tp57577_TGAC_v2_gene28674 Tp57577_TGAC_v2_gene29065 Tp57577_TGAC_v2_gene29177 Tp57577_TGAC_v2_gene29200 Tp57577_TGAC_v2_gene29335 Tp57577_TGAC_v2_gene29351 Tp57577_TGAC_v2_gene29432 Tp57577_TGAC_v2_gene2962 Tp57577_TGAC_v2_gene29748 Tp57577_TGAC_v2_gene29764 Tp57577_TGAC_v2_gene29990 Tp57577_TGAC_v2_gene30395
Tp57577_TGAC_v2_gene3042 Tp57577_TGAC_v2_gene30480 Tp57577_TGAC_v2_gene3053 Tp57577_TGAC_v2_gene30584 Tp57577_TGAC_v2_gene30608 Tp57577_TGAC_v2_gene30736 Tp57577_TGAC_v2_gene31181 Tp57577_TGAC_v2_gene3122 Tp57577_TGAC_v2_gene3130 Tp57577_TGAC_v2_gene31474 Tp57577_TGAC_v2_gene31543 Tp57577_TGAC_v2_gene31812 Tp57577_TGAC_v2_gene32099 Tp57577_TGAC_v2_gene32110 Tp57577_TGAC_v2_gene32174 Tp57577_TGAC_v2_gene32210 Tp57577_TGAC_v2_gene32237 Tp57577_TGAC_v2_gene32351 Tp57577_TGAC_v2_gene32625 Tp57577_TGAC_v2_gene32694 Tp57577_TGAC_v2_gene32848 Tp57577_TGAC_v2_gene33197 Tp57577_TGAC_v2_gene33615 Tp57577_TGAC_v2_gene3370 Tp57577_TGAC_v2_gene33718
Tp57577_TGAC_v2_gene33741 Tp57577_TGAC_v2_gene34145 Tp57577_TGAC_v2_gene34732 Tp57577_TGAC_v2_gene35046 Tp57577_TGAC_v2_gene35269 Tp57577_TGAC_v2_gene35321 Tp57577_TGAC_v2_gene35621 Tp57577_TGAC_v2_gene35678 Tp57577_TGAC_v2_gene35960 Tp57577_TGAC_v2_gene36037 Tp57577_TGAC_v2_gene36728 Tp57577_TGAC_v2_gene36760 Tp57577_TGAC_v2_gene37017 Tp57577_TGAC_v2_gene37143 Tp57577_TGAC_v2_gene37153 Tp57577_TGAC_v2_gene37166 Tp57577_TGAC_v2_gene37174 Tp57577_TGAC_v2_gene37214 Tp57577_TGAC_v2_gene37241 Tp57577_TGAC_v2_gene37316 Tp57577_TGAC_v2_gene37496 Tp57577_TGAC_v2_gene37503 Tp57577_TGAC_v2_gene3765 Tp57577_TGAC_v2_gene37788 Tp57577_TGAC_v2_gene37944
Tp57577_TGAC_v2_gene38023 Tp57577_TGAC_v2_gene3825 Tp57577_TGAC_v2_gene38544 Tp57577_TGAC_v2_gene38755 Tp57577_TGAC_v2_gene39567 Tp57577_TGAC_v2_gene4083 Tp57577_TGAC_v2_gene4137 Tp57577_TGAC_v2_gene4672 Tp57577_TGAC_v2_gene4786 Tp57577_TGAC_v2_gene4869 Tp57577_TGAC_v2_gene4873 Tp57577_TGAC_v2_gene4971 Tp57577_TGAC_v2_gene5430 Tp57577_TGAC_v2_gene5532 Tp57577_TGAC_v2_gene5544 Tp57577_TGAC_v2_gene5620 Tp57577_TGAC_v2_gene5678 Tp57577_TGAC_v2_gene5719 Tp57577_TGAC_v2_gene5772 Tp57577_TGAC_v2_gene6747 Tp57577_TGAC_v2_gene6776 Tp57577_TGAC_v2_gene6823 Tp57577_TGAC_v2_gene6869 Tp57577_TGAC_v2_gene6909 Tp57577_TGAC_v2_gene6923
Tp57577_TGAC_v2_gene693 Tp57577_TGAC_v2_gene7642 Tp57577_TGAC_v2_gene792 Tp57577_TGAC_v2_gene8165 Tp57577_TGAC_v2_gene8391 Tp57577_TGAC_v2_gene8538 Tp57577_TGAC_v2_gene8639 Tp57577_TGAC_v2_gene8732 Tp57577_TGAC_v2_gene8763 Tp57577_TGAC_v2_gene8819 Tp57577_TGAC_v2_gene9348
